MapMan bin: Protein biosynthesis > translation initiation > Pre-Initiation Complex (PIC) module > eIF3 mRNA-to-PIC binding complex > component eIF3h
Species: Erigeron canadensis
Database: MapMan bin assignment (PLAZA 5.0)
Identifier: 17.4.1.3.8
Parent bin: Protein biosynthesis > translation initiation > Pre-Initiation Complex (PIC) module > eIF3 mRNA-to-PIC binding complex

Genes assigned to this bin (1):
- ECA238G0367
